# Photosynthesis > photophosphorylation > photosystem II > PS-II complex > component PsbX

Organism: Solanum lycopersicum
Source: MapMan bin assignment (MapMan store resource 539)

Genes assigned to this bin (2):
- Solyc05g025600
- Solyc12g150101

Identifier: 1.1.1.2.12
Parent bin: Photosynthesis > photophosphorylation > photosystem II > PS-II complex
